Organism: Sorghum bicolor
Source: MapMan bin assignment (PLAZA 5.0)

Genes assigned to this bin (58):
- LOC8067290 (WAT1-related protein At2g40900)
- LOC8077119 (WAT1-related protein At5g45370)
- LOC8067902 (WAT1-related protein At4g01440)
- LOC8066477 (WAT1-related protein At3g30340)
- LOC8059726 (WAT1-related protein At5g64700)
- LOC110431227 (WAT1-related protein At3g45870-like)
- LOC8064180 (WAT1-related protein At5g07050)
- LOC8060740 (WAT1-related protein At5g64700)
- LOC8066870 (WAT1-related protein At5g47470)
- LOC8078933 (WAT1-related protein At1g44800)
- LOC8079061 (protein WALLS ARE THIN 1)
- Sobic.004G268800
- LOC8076505 (WAT1-related protein At1g68170)
- LOC8082406 (WAT1-related protein At5g07050)
- LOC8067103 (WAT1-related protein At3g02690, chloroplastic)
- LOC8155718 (WAT1-related protein At4g08290)
- Sobic.001G160700
- LOC8066479 (WAT1-related protein At3g30340)
- LOC8080551 (WAT1-related protein At5g07050)
- LOC8080143 (WAT1-related protein At5g64700)
- LOC8067292 (WAT1-related protein At5g64700)
- LOC8080462 (WAT1-related protein At3g45870)
- Sobic.006G082250
- LOC8076596 (WAT1-related protein At5g47470)
- LOC8073863 (WAT1-related protein At5g45370)
- LOC8065871 (WAT1-related protein At5g64700)
- LOC8067291 (WAT1-related protein At5g64700)
- LOC8070359 (WAT1-related protein At2g37450)
- LOC8083592 (WAT1-related protein At5g64700)
- Sobic.009G006300
- LOC8060278 (WAT1-related protein At4g30420)
- LOC8066878 (WAT1-related protein At3g30340)
- LOC8075463 (WAT1-related protein At5g64700)
- LOC110430721 (auxin-induced protein 5NG4-like)
- LOC8073024 (WAT1-related protein At1g68170)
- LOC8062239 (WAT1-related protein At5g64700)
- LOC8055463 (WAT1-related protein At1g68170)
- LOC8067293 (WAT1-related protein At5g64700)
- Sobic.001G270301
- Sobic.002G207500
- LOC8066283 (WAT1-related protein At2g39510)
- Sobic.009G147100
- Sobic.K004800
- LOC8059843 (WAT1-related protein At1g43650)
- LOC8084058 (WAT1-related protein At5g64700)
- LOC8070757 (WAT1-related protein At1g44800)
- LOC8066512 (protein WALLS ARE THIN 1)
- LOC8067903 (WAT1-related protein At3g30340)
- LOC8060312 (WAT1-related protein At1g09380)
- LOC8076950 (WAT1-related protein At5g07050)
- LOC8057807 (protein WALLS ARE THIN 1)
- LOC8077443 (WAT1-related protein At5g47470)
- LOC8056002 (uncharacterized LOC8056002)
- LOC8067898 (WAT1-related protein At1g09380)
- LOC8062471 (WAT1-related protein At5g64700)
- Sobic.003G118332
- Sobic.006G082300
- LOC8081336 (WAT1-related protein At1g09380)

MapMan bin: Solute transport > carrier-mediated transport > DMT superfamily > solute transporter (UmamiT)
Identifier: 24.2.1.5
Parent bin: Solute transport > carrier-mediated transport > DMT superfamily
